Organism: Tatumella citrea DSM 13699, genome GCF_002163585.1 (Gammaproteobacteria); 15 of 15 orthologous groups of one pathway present.

- AccA, Acetyl-CoA carboxylase alpha subunit (COG0825; EC 6.4.1.2): A7K98_RS15970 (WP_087489445.1, 319 aa)
  hydrogencarbonate + acetyl-CoA + ATP = malonyl-CoA + ADP + phosphate + H(+)
- AccB, Biotin carboxyl carrier protein (COG0511): A7K98_RS00885 (WP_087486863.1, 154 aa), A7K98_RS03025 (WP_087487237.1, 156 aa)
- AccC, Biotin carboxylase (COG0439; EC 6.3.4.14): A7K98_RS00880 (WP_087486862.1, 449 aa)
  N(6)-biotinyl-L-lysyl-[protein] + hydrogencarbonate + ATP = N(6)-carboxybiotinyl-L-lysyl-[protein] + ADP + phosphate + H(+)
- AccD, Acetyl-CoA carboxylase beta subunit (COG0777; EC 6.4.1.2): A7K98_RS13900 (WP_087489100.1, 303 aa)
  hydrogencarbonate + acetyl-CoA + ATP = malonyl-CoA + ADP + phosphate + H(+)
- FabD, Malonyl CoA-acyl carrier protein transacylase (COG0331; EC 2.3.1.39): A7K98_RS07615 (WP_087488005.1, 310 aa)
  holo-[ACP] + malonyl-CoA = malonyl-[ACP] + CoA
- FabH, 3-oxoacyl-[acyl-carrier-protein] synthase III (COG0332; EC 2.3.1.41;EC 2.3.1.180): A7K98_RS07610 (WP_087488004.1, 317 aa)
  a fatty acyl-[ACP] + malonyl-[ACP] + H(+) = a 3-oxoacyl-[ACP] + holo-[ACP] + CO2; malonyl-[ACP] + acetyl-CoA + H(+) = 3-oxobutanoyl-[ACP] + CO2 + CoA
- FabG, 3-oxoacyl-[acyl-carrier-protein] reductase (COG1028; EC 1.1.1.100): A7K98_RS01165 (WP_087486908.1, 252 aa), A7K98_RS01995 (WP_087487048.1, 261 aa), A7K98_RS02265 (WP_087487098.1, 264 aa), A7K98_RS02555 (WP_087487150.1, 261 aa), A7K98_RS02710 (WP_087487179.1, 253 aa), A7K98_RS03820 (WP_087487379.1, 254 aa), A7K98_RS05680 (WP_087487685.1, 277 aa), A7K98_RS07620 (WP_087488006.1, 244 aa), A7K98_RS08470 (WP_087488155.1, 233 aa), A7K98_RS08500 (WP_087488159.1, 246 aa), A7K98_RS08865 (WP_087488220.1, 252 aa), A7K98_RS09700 (WP_198361150.1, 253 aa), A7K98_RS10315 (WP_087488482.1, 253 aa), A7K98_RS11010 (WP_087488598.1, 265 aa), A7K98_RS13735 (WP_087489071.1, 246 aa), A7K98_RS14820 (WP_087489261.1, 258 aa), A7K98_RS15375 (WP_087489352.1, 242 aa), A7K98_RS17595 (WP_087489721.1, 257 aa), A7K98_RS19200 (WP_087489979.1, 291 aa), A7K98_RS19325 (WP_087490003.1, 243 aa), A7K98_RS20555 (WP_087490196.1, 249 aa)
  a (3R)-hydroxyacyl-[ACP] + NADP(+) = a 3-oxoacyl-[ACP] + NADPH + H(+)
- FabA, 3-hydroxymyristoyl/3-hydroxydecanoyl-[acyl carrier protein] dehydratase (COG0764; EC 4.2.1.59): A7K98_RS07050 (WP_157665891.1, 172 aa), A7K98_RS15995 (WP_038022936.1, 151 aa)
  a (3R)-hydroxyacyl-[ACP] = a (2E)-enoyl-[ACP] + H2O
- FabI, Enoyl-[acyl-carrier-protein] reductase (COG0623; EC 1.3.1.9): A7K98_RS10225 (WP_087488465.1, 262 aa)
  a 2,3-saturated acyl-[ACP] + NAD(+) = a (2E)-enoyl-[ACP] + NADH + H(+)
- FabB, 3-oxoacyl-[acyl-carrier-protein] synthase (COG0304; EC 2.3.1.41): A7K98_RS07630 (WP_087493478.1, 413 aa), A7K98_RS13955 (WP_087489111.1, 406 aa)
  a fatty acyl-[ACP] + malonyl-[ACP] + H(+) = a 3-oxoacyl-[ACP] + holo-[ACP] + CO2
- PaaJ, Acetyl-CoA acetyltransferase (COG0183; EC 2.3.1.9): A7K98_RS09605 (WP_087488358.1, 372 aa), A7K98_RS14010 (WP_087489122.1, 436 aa), A7K98_RS18675 (WP_087489898.1, 387 aa)
  2 acetyl-CoA = acetoacetyl-CoA + CoA
- FadB, 3-hydroxyacyl-CoA dehydrogenase (COG1250; EC 1.1.1.35): A7K98_RS14005 (WP_087489121.1, 698 aa), A7K98_RS18670 (WP_087489897.1, 730 aa)
  a (3S)-3-hydroxyacyl-CoA + NAD(+) = a 3-oxoacyl-CoA + NADH + H(+)
- CaiD, Enoyl-CoA hydratase/carnithine racemase (COG1024; EC 4.2.1.17;EC 4.2.1.149): A7K98_RS04055 (WP_087487419.1, 238 aa), A7K98_RS07865 (WP_087488048.1, 255 aa), A7K98_RS14005 (WP_087489121.1, 698 aa), A7K98_RS18670 (WP_087489897.1, 730 aa)
  (1) a 4-saturated-(3S)-3-hydroxyacyl-CoA = a (3E)-enoyl-CoA + H2O. (2) a (3S)-3-hydroxyacyl-CoA = a (2E)-enoyl-CoA + H2O; (R)-carnitinyl-CoA = crotonobetainyl-CoA + H2O
- CaiA, Acyl-CoA dehydrogenase (COG1960; EC 1.3.99.-): A7K98_RS01930 (WP_087487035.1, 402 aa), A7K98_RS01935 (WP_087487036.1, 403 aa), A7K98_RS01940 (WP_087487037.1, 402 aa), A7K98_RS01950 (WP_087487039.1, 420 aa), A7K98_RS04065 (WP_087487421.1, 394 aa), A7K98_RS15685 (WP_087489399.1, 816 aa), A7K98_RS17135 (WP_087489648.1, 395 aa), A7K98_RS19175 (WP_087489974.1, 350 aa), A7K98_RS20850 (WP_087490246.1, 391 aa)
- AcpP, Acyl carrier protein (COG0236): A7K98_RS07625 (WP_025901771.1, 78 aa), A7K98_RS08175 (WP_038020331.1, 86 aa)

Pathway or system: Fatty acids biosynthesis.
